A KEGG organism pathway
Organism: Comamonas serinivorans (Prokaryotes > Bacteria > Betaproteobacteria > Comamonas)
Derived from the reference map by orthology, which does not show that the pathway is active here.

## Reaction sequence 1 (genes listed for only part of it)
1) L-Leucine <=> 4-Methyl-2-oxopentanoate. L-Leucine + 2-Oxoglutarate <=> 4-Methyl-2-oxopentanoate + L-Glutamate (R01090, EC 2.6.1.42). Catalysed by branched-chain amino acid aminotransferase: CCO03_19035.
2) 4-Methyl-2-oxopentanoate + Enzyme N6-(lipoyl)lysine => [Dihydrolipoyllysine-residue (2-methylpropanoyl)transferase] S-(3-methylbutanoyl)dihydrolipoyllysine. Reaction R07601 then R07602. No gene is listed for this step.
3) [Dihydrolipoyllysine-residue (2-methylpropanoyl)transferase] S-(3-methylbutanoyl)dihydrolipoyllysine => 3-Methylbutanoyl-CoA + Enzyme N6-(dihydrolipoyl)lysine. Reaction R04097. No gene is listed for this step.
4) Enzyme N6-(dihydrolipoyl)lysine => Enzyme N6-(lipoyl)lysine. Enzyme N6-(dihydrolipoyl)lysine + NAD+ <=> Enzyme N6-(lipoyl)lysine + NADH + H+ (R07618, EC 1.8.1.4). Catalysed by dihydrolipoyl dehydrogenase: CCO03_06265, CCO03_10890.
5) From the product of step 3: 3-Methylbutanoyl-CoA => 3-Methylcrotonyl-CoA. 3-Methylbutanoyl-CoA + FAD <=> 3-Methylcrotonyl-CoA + FADH2 (R04095, EC 1.3.8.4, 1.3.8.7). Catalysed by acyl-CoA dehydrogenase: CCO03_01250, CCO03_01255, CCO03_02995, CCO03_03870, CCO03_05940, CCO03_09890, CCO03_11520, CCO03_12185, CCO03_13095, CCO03_14435, CCO03_14470, CCO03_18280, CCO03_19140; isovaleryl-CoA dehydrogenase: CCO03_18695.
6) 3-Methylcrotonyl-CoA => 3-Methylglutaconyl-CoA. ATP + 3-Methylcrotonyl-CoA + HCO3- <=> ADP + Orthophosphate + 3-Methylglutaconyl-CoA (R04138, EC 6.4.1.4). Catalysed by 3-methylcrotonyl-CoA carboxylase alpha subunit: CCO03_02780; 3-methylcrotonyl-CoA carboxylase beta subunit: CCO03_02765.
7) 3-Methylglutaconyl-CoA <=> (S)-3-Hydroxy-3-methylglutaryl-CoA. (S)-3-Hydroxy-3-methylglutaryl-CoA <=> 3-Methylglutaconyl-CoA + H2O (R02085, EC 4.2.1.18). Catalysed by methylglutaconyl-CoA hydratase: CCO03_02770.
8) (S)-3-Hydroxy-3-methylglutaryl-CoA => Acetoacetate. (S)-3-Hydroxy-3-methylglutaryl-CoA <=> Acetyl-CoA + Acetoacetate (R01360, EC 4.1.3.4). Catalysed by hydroxymethylglutaryl-CoA lyase: CCO03_05975.

## Reaction sequence 2 (genes listed for only part of it)
1) Propanoyl-CoA => (S)-Methylmalonyl-CoA. ATP + Propanoyl-CoA + HCO3- <=> ADP + Orthophosphate + (S)-Methylmalonyl-CoA (R01859, EC 6.4.1.3). Catalysed by propionyl-CoA carboxylase alpha subunit: CCO03_08225; propionyl-CoA carboxylase beta subunit: CCO03_08210; acetyl-CoA/propionyl-CoA/long-chain acyl-CoA carboxylase, biotin carboxylase, biotin carboxyl carrier protein: CCO03_13325.
2) (S)-Methylmalonyl-CoA <=> (R)-Methylmalonyl-CoA. Reaction R02765. No gene is listed for this step.
3) (R)-Methylmalonyl-CoA <=> Succinyl-CoA (R00833, EC 5.4.99.2). Catalysed by methylmalonyl-CoA mutase: CCO03_08200.

## Further reactions
  (S)-2-Methylbutanoyl-CoA => 2-Methylbut-2-enoyl-CoA. (S)-2-Methylbutanoyl-CoA + Acceptor <=> 2-Methylbut-2-enoyl-CoA + Reduced acceptor (R03172, EC 1.3.8.1, 1.3.8.7). Catalysed by butyryl-CoA dehydrogenase: CCO03_15145; acyl-CoA dehydrogenase: CCO03_01250, CCO03_01255, CCO03_02995, CCO03_03870, CCO03_05940, CCO03_09890, CCO03_11520, CCO03_12185, CCO03_13095, CCO03_14435, CCO03_14470, CCO03_18280, CCO03_19140.
  2-Methylbut-2-enoyl-CoA => (2S,3S)-3-Hydroxy-2-methylbutanoyl-CoA. (2S,3S)-3-Hydroxy-2-methylbutanoyl-CoA <=> 2-Methylbut-2-enoyl-CoA + H2O (R04204, EC 4.2.1.17). Catalysed by enoyl-CoA hydratase: CCO03_07365.
  2-Methylacetoacetyl-CoA => Propanoyl-CoA + Acetyl-CoA. Propanoyl-CoA + Acetyl-CoA <=> CoA + 2-Methylacetoacetyl-CoA (R00927, EC 2.3.1.16). Catalysed by acetyl-CoA acyltransferase: CCO03_05495, CCO03_06805, CCO03_18025.
  Acetyl-CoA <=> Acetoacetyl-CoA. 2 Acetyl-CoA <=> CoA + Acetoacetyl-CoA (R00238, EC 2.3.1.16, 2.3.1.9). Catalysed by acetyl-CoA C-acetyltransferase: CCO03_05495, CCO03_06805, CCO03_07760, CCO03_09350, CCO03_09645, CCO03_10365, CCO03_12320, CCO03_16745, CCO03_18710; acetyl-CoA acyltransferase: CCO03_05495, CCO03_06805, CCO03_18025.
  2-Methylpropanoyl-CoA => 2-Methylprop-2-enoyl-CoA. 2-Methylpropanoyl-CoA + Acceptor <=> 2-Methylprop-2-enoyl-CoA + Reduced acceptor (R02661, EC 1.3.8.1, 1.3.8.7). Catalysed by butyryl-CoA dehydrogenase: CCO03_15145; acyl-CoA dehydrogenase: CCO03_01250, CCO03_01255, CCO03_02995, CCO03_03870, CCO03_05940, CCO03_09890, CCO03_11520, CCO03_12185, CCO03_13095, CCO03_14435, CCO03_14470, CCO03_18280, CCO03_19140.
  2-Methylprop-2-enoyl-CoA => (S)-3-Hydroxyisobutyryl-CoA. 2-Methylprop-2-enoyl-CoA + H2O <=> (S)-3-Hydroxyisobutyryl-CoA (R04224, EC 4.2.1.17). Catalysed by enoyl-CoA hydratase: CCO03_07365.
  (S)-3-Hydroxyisobutyrate <=> (S)-Methylmalonate semialdehyde. (S)-3-Hydroxyisobutyrate + NAD+ <=> (S)-Methylmalonate semialdehyde + NADH + H+ (R05066, EC 1.1.1.31). Catalysed by 3-hydroxyisobutyrate dehydrogenase: CCO03_03495, CCO03_11935.
  (S)-Methylmalonate semialdehyde => Methylmalonate. (S)-Methylmalonate semialdehyde + NAD+ + H2O <=> Methylmalonate + NADH + H+ (R03869, EC 1.2.1.3). Catalysed by aldehyde dehydrogenase (NAD+): CCO03_08310, CCO03_08925.
  Methylmalonate => (R)-Methylmalonyl-CoA. Methylmalonate + CoA + ATP <=> (R)-Methylmalonyl-CoA + AMP + Diphosphate (R03383, EC 6.2.1.-). Catalysed by malonyl-CoA/methylmalonyl-CoA synthetase: CCO03_08000.
  3-Methylcrotonyl-CoA <=> 3-Hydroxyisovaleryl-CoA. 3-Hydroxyisovaleryl-CoA <=> 3-Methylcrotonyl-CoA + H2O (R04137, EC 4.2.1.17). Catalysed by enoyl-CoA hydratase: CCO03_07365.
  Acetoacetate <=> Acetoacetyl-CoA. Succinyl-CoA + Acetoacetate <=> Succinate + Acetoacetyl-CoA (R00410, EC 2.8.3.5). Catalysed by 3-oxoacid CoA-transferase subunit A: CCO03_14650; 3-oxoacid CoA-transferase subunit B: CCO03_14655.
  L-Valine <=> 3-Methyl-2-oxobutanoic acid. L-Valine + 2-Oxoglutarate <=> 3-Methyl-2-oxobutanoic acid + L-Glutamate (R01214, EC 2.6.1.42). Catalysed by branched-chain amino acid aminotransferase: CCO03_19035.
  2-Methyl-3-oxopropanoate => Propanoyl-CoA. 2-Methyl-3-oxopropanoate + CoA + NAD+ <=> Propanoyl-CoA + CO2 + NADH + H+ (R00922, EC 1.2.1.27). Catalysed by malonate-semialdehyde dehydrogenase (acetylating) / methylmalonate-semialdehyde dehydrogenase: CCO03_00940, CCO03_11960.
  L-Isoleucine <=> (S)-3-Methyl-2-oxopentanoic acid. L-Isoleucine + 2-Oxoglutarate <=> (S)-3-Methyl-2-oxopentanoic acid + L-Glutamate (R02199, EC 2.6.1.42). Catalysed by branched-chain amino acid aminotransferase: CCO03_19035.
  L-3-Aminoisobutanoate <=> (S)-Methylmalonate semialdehyde. L-Alanine + (S)-Methylmalonate semialdehyde <=> Pyruvate + L-3-Aminoisobutanoate (R04187, EC 2.6.1.18). Catalysed by beta-alanine--pyruvate transaminase: CCO03_18770.

## Compounds on the reference map, across all species
Acetyl-CoA; Thiamin diphosphate; Succinyl-CoA; Propanoyl-CoA; L-Leucine; 3-Methyl-2-oxobutanoic acid; Acetoacetate; L-Valine; 4-Methyl-2-oxopentanoate; Acetoacetyl-CoA; 2-Methyl-3-oxopropanoate; (S)-3-Hydroxy-3-methylglutaryl-CoA; L-Isoleucine; 2-Methylpropanoyl-CoA; (S)-3-Methyl-2-oxopentanoic acid; (S)-Methylmalonyl-CoA; (R)-3-Amino-2-methylpropanoate; (R)-Methylmalonyl-CoA; Methylmalonate; 3-Methylbutanoyl-CoA; 3-Methylcrotonyl-CoA; 3-Methylglutaconyl-CoA; L-3-Aminoisobutanoate; 2-Methylacetoacetyl-CoA; 2-Methylbut-2-enoyl-CoA; 2-Methylprop-2-enoyl-CoA; (2S,3S)-3-Hydroxy-2-methylbutanoyl-CoA; Branched chain fatty acid; 3-Hydroxyisovaleryl-CoA; (S)-3-Hydroxyisobutyryl-CoA; (S)-3-Hydroxyisobutyrate; (S)-Methylmalonate semialdehyde; Enzyme N6-(lipoyl)lysine; Enzyme N6-(dihydrolipoyl)lysine; 3-Methyl-1-hydroxybutyl-ThPP; [Dihydrolipoyllysine-residue (2-methylpropanoyl)transferase] S-(3-methylbutanoyl)dihydrolipoyllysine; 2-Methyl-1-hydroxypropyl-ThPP; [Dihydrolipoyllysine-residue (2-methylpropanoyl)transferase] S-(2-methylpropanoyl)dihydrolipoyllysine; 2-Methyl-1-hydroxybutyl-ThPP; [Dihydrolipoyllysine-residue (2-methylpropanoyl)transferase] S-(2-methylbutanoyl)dihydrolipoyllysine; (S)-2-Methylbutanoyl-CoA; 3-Hydroxyisovalerate

Name of this pathway: Valine, leucine and isoleucine degradation - Comamonas serinivorans
KEGG pathway cser00280
Class: Metabolism > Amino acid metabolism

## Related pathways
  Citrate cycle (TCA cycle); Pyrimidine metabolism; Valine, leucine and isoleucine biosynthesis; Propanoate metabolism; Terpenoid backbone biosynthesis
